# Photosynthesis > photophosphorylation > photosystem II > LHC-II complex

Organism: Brassica rapa
Source: MapMan bin assignment (PLAZA 5.0)

Photosynthesis > photophosphorylation > photosystem II > LHC-II complex > component LHCb1/2/3 (15):
- BraA02t06110Z
- BraA02t08561Z
- BraA03t11170Z
- BraA03t13589Z
- BraA04t18139Z
- BraA05t20069Z
- BraA05t20070Z
- BraA06t27016Z
- BraA07t28808Z
- BraA07t28809Z
- BraA08t34435Z
- BraA09t35987Z
- BraA09t39178Z
- BraA09t39179Z
- BraA10t43251Z

Photosynthesis > photophosphorylation > photosystem II > LHC-II complex > component LHCb4 (3):
BraA05t19605Z, BraA02t04683Z, BraSC256t45933Z

Photosynthesis > photophosphorylation > photosystem II > LHC-II complex > component LHCb5 (2):
BraA03t12093Z, BraA09t38434Z

Photosynthesis > photophosphorylation > photosystem II > LHC-II complex > component LHCb6 (3):
- BraA06t24359Z
- BraA09t41489Z
- BraA08t35071Z

Photosynthesis > photophosphorylation > photosystem II > LHC-II complex > component LHCq (1):
BraA02t07110Z

Identifier: 1.1.1.1
Parent bin: Photosynthesis > photophosphorylation > photosystem II
Child terms with annotated genes: Photosynthesis > photophosphorylation > photosystem II > LHC-II complex > component LHCb1/2/3 (15); Photosynthesis > photophosphorylation > photosystem II > LHC-II complex > component LHCb4 (3); Photosynthesis > photophosphorylation > photosystem II > LHC-II complex > component LHCb5 (2); Photosynthesis > photophosphorylation > photosystem II > LHC-II complex > component LHCb6 (3); Photosynthesis > photophosphorylation > photosystem II > LHC-II complex > component LHCq (1)
